Pathway: Carbon fixation in photosynthetic organisms - Haematospirillum jordaniae
KEGG pathway hjo00710
Organism: Haematospirillum jordaniae (Prokaryotes > Bacteria > Alphaproteobacteria > Haematospirillum)
Projected from a reference pathway through KEGG orthologs, so not all of it need apply to this organism.
Class: Metabolism > Energy metabolism

## CAM (Crassulacean acid metabolism), light (module M00169, complete in this genome)
(1) (S)-Malate <=> Pyruvate + CO2. (S)-Malate + NADP+ <=> Pyruvate + CO2 + NADPH + H+ (R00216, EC 1.1.1.40). Catalysed by malate dehydrogenase (oxaloacetate-decarboxylating)(NADP+): AY555_04230, AY555_08990.
(2) Pyruvate => Phosphoenolpyruvate. ATP + Pyruvate + Orthophosphate <=> AMP + Phosphoenolpyruvate + Diphosphate (R00206, EC 2.7.9.1). Catalysed by pyruvate, orthophosphate dikinase: AY555_09715.

## Reductive pentose phosphate cycle (Calvin cycle) (module M00165, partly present)
(1) CO2 + D-Ribulose 1,5-bisphosphate => 3-Phospho-D-glycerate. Reaction R00024. No gene is listed for this step.
(2) 3-Phospho-D-glycerate => 3-Phospho-D-glyceroyl phosphate. ATP + 3-Phospho-D-glycerate <=> ADP + 3-Phospho-D-glyceroyl phosphate (R01512, EC 2.7.2.3). Catalysed by phosphoglycerate kinase: pgk (AY555_02070).
(3) 3-Phospho-D-glyceroyl phosphate => D-Glyceraldehyde 3-phosphate. D-Glyceraldehyde 3-phosphate + Orthophosphate + NAD+ <=> 3-Phospho-D-glyceroyl phosphate + NADH + H+ (R01061, EC 1.2.1.12). Catalysed by glyceraldehyde 3-phosphate dehydrogenase (phosphorylating): gapA (AY555_02065).
(4) D-Glyceraldehyde 3-phosphate <=> Glycerone phosphate (R01015, EC 5.3.1.1). Catalysed by triosephosphate isomerase (TIM): AY555_08880.
(5) D-Glyceraldehyde 3-phosphate + Glycerone phosphate => D-Fructose 1,6-bisphosphate. D-Fructose 1,6-bisphosphate <=> Glycerone phosphate + D-Glyceraldehyde 3-phosphate (R01068, EC 4.1.2.13). Catalysed by fructose-bisphosphate aldolase, class II: AY555_09295.
(6) D-Fructose 1,6-bisphosphate => D-Fructose 6-phosphate. D-Fructose 1,6-bisphosphate + H2O <=> D-Fructose 6-phosphate + Orthophosphate (R00762, EC 3.1.3.11). Catalysed by fructose-1,6-bisphosphatase II / sedoheptulose-1,7-bisphosphatase: glpX (AY555_09470).
(7) D-Fructose 6-phosphate + D-Glyceraldehyde 3-phosphate <=> D-Erythrose 4-phosphate + D-Xylulose 5-phosphate (R01067, EC 2.2.1.1). Catalysed by transketolase: AY555_09300.
(8) D-Erythrose 4-phosphate + Glycerone phosphate => Sedoheptulose 1,7-bisphosphate. Sedoheptulose 1,7-bisphosphate <=> Glycerone phosphate + D-Erythrose 4-phosphate (R01829, EC 4.1.2.13). Catalysed by fructose-bisphosphate aldolase, class II: AY555_09295.
(9) From the product of step 7: D-Erythrose 4-phosphate + D-Fructose 6-phosphate => Sedoheptulose 7-phosphate + D-Glyceraldehyde 3-phosphate. Sedoheptulose 7-phosphate + D-Glyceraldehyde 3-phosphate <=> D-Erythrose 4-phosphate + D-Fructose 6-phosphate (R08575, EC 2.2.1.2). Catalysed by transaldolase: AY555_04805.
(10) From the product of step 8: Sedoheptulose 1,7-bisphosphate => Sedoheptulose 7-phosphate. Sedoheptulose 1,7-bisphosphate + H2O <=> Sedoheptulose 7-phosphate + Orthophosphate (R01845, EC 3.1.3.11, 3.1.3.37). Catalysed by fructose-1,6-bisphosphatase II / sedoheptulose-1,7-bisphosphatase: glpX.
(11) Sedoheptulose 7-phosphate + D-Glyceraldehyde 3-phosphate <=> D-Ribose 5-phosphate + D-Xylulose 5-phosphate (R01641, EC 2.2.1.1). Catalysed by transketolase: AY555_09300.
(12) D-Ribose 5-phosphate <=> D-Ribulose 5-phosphate (R01056, EC 5.3.1.6). Catalysed by ribose 5-phosphate isomerase B: AY555_08145.
(13) From the product of step 11: D-Xylulose 5-phosphate => D-Ribulose 5-phosphate. D-Ribulose 5-phosphate <=> D-Xylulose 5-phosphate (R01529, EC 5.1.3.1). Catalysed by ribulose-phosphate 3-epimerase: AY555_09290.
(14) D-Ribulose 5-phosphate => D-Ribulose 1,5-bisphosphate. Reaction R01523. No gene is listed for this step.

## Further reactions
  Oxaloacetate => (S)-Malate. (S)-Malate + NAD+ <=> Oxaloacetate + NADH + H+ (R00342, EC 1.1.1.37). Catalysed by malate dehydrogenase: AY555_04755.

## Modules complete in this genome
  CAM (Crassulacean acid metabolism), light (M00169)
